Prupe.5G093200 targets
Prunus persica, PlantRegMap

Method: promoter scan with the factor's binding motif, no further support

Genes with the motif in their promoter (364):
Prupe.1G000800 Prupe.1G007800 Prupe.1G012200 Prupe.1G021000 Prupe.1G025000 Prupe.1G026100 Prupe.1G028800 Prupe.1G031500 Prupe.1G032800 Prupe.1G033200 Prupe.1G038900 Prupe.1G047100 Prupe.1G050900 Prupe.1G051200 Prupe.1G056300 Prupe.1G062100 Prupe.1G067500 Prupe.1G072600 Prupe.1G076700 Prupe.1G080900 Prupe.1G095800 Prupe.1G099700 Prupe.1G124800 Prupe.1G132700 Prupe.1G176100
Prupe.1G187200 Prupe.1G191500 Prupe.1G198500 Prupe.1G202800 Prupe.1G210400 Prupe.1G216900 Prupe.1G217000 Prupe.1G234000 Prupe.1G240400 Prupe.1G248400 Prupe.1G248500 Prupe.1G252100 Prupe.1G275600 Prupe.1G275700 Prupe.1G280100 Prupe.1G283300 Prupe.1G304300 Prupe.1G315900 Prupe.1G316000 Prupe.1G323000 Prupe.1G324200 Prupe.1G326300 Prupe.1G326400 Prupe.1G326500 Prupe.1G332600
Prupe.1G334500 Prupe.1G334700 Prupe.1G338400 Prupe.1G341500 Prupe.1G346200 Prupe.1G348500 Prupe.1G348600 Prupe.1G359600 Prupe.1G359900 Prupe.1G378100 Prupe.1G379000 Prupe.1G380100 Prupe.1G392200 Prupe.1G393400 Prupe.1G398600 Prupe.1G399700 Prupe.1G404800 Prupe.1G417100 Prupe.1G444100 Prupe.1G456500 Prupe.1G462200 Prupe.1G487200 Prupe.1G495900 Prupe.1G496100 Prupe.1G496400
Prupe.1G497800 Prupe.1G503000 Prupe.1G507100 Prupe.1G509600 Prupe.1G536200 Prupe.1G547300 Prupe.1G569500 Prupe.1G571700 Prupe.1G577800 Prupe.1G580300 Prupe.1G580400 Prupe.1G586200 Prupe.2G006000 Prupe.2G017500 Prupe.2G018500 Prupe.2G020400 Prupe.2G020800 Prupe.2G020900 Prupe.2G031800 Prupe.2G037700 Prupe.2G040100 Prupe.2G048100 Prupe.2G060300 Prupe.2G063100 Prupe.2G065100
Prupe.2G066700 Prupe.2G068000 Prupe.2G069200 Prupe.2G071200 Prupe.2G081500 Prupe.2G089600 Prupe.2G099400 Prupe.2G124700 Prupe.2G145200 Prupe.2G150900 Prupe.2G152200 Prupe.2G152300 Prupe.2G157900 Prupe.2G171200 Prupe.2G185300 Prupe.2G195800 Prupe.2G197900 Prupe.2G201200 Prupe.2G201300 Prupe.2G201600 Prupe.2G202000 Prupe.2G202500 Prupe.2G202700 Prupe.2G202900 Prupe.2G204900
Prupe.2G240000 Prupe.2G256900 Prupe.2G266600 Prupe.2G272300 Prupe.2G288300 Prupe.2G288800 Prupe.2G291000 Prupe.2G292500 Prupe.2G295200 Prupe.2G298500 Prupe.2G299000 Prupe.2G301200 Prupe.2G301300 Prupe.2G302800 Prupe.2G306200 Prupe.2G309200 Prupe.2G315200 Prupe.3G005100 Prupe.3G012900 Prupe.3G027300 Prupe.3G028500 Prupe.3G033400 Prupe.3G043700 Prupe.3G066600 Prupe.3G069600
Prupe.3G072500 Prupe.3G077100 Prupe.3G117000 Prupe.3G120300 Prupe.3G130300 Prupe.3G136800 Prupe.3G143800 Prupe.3G149600 Prupe.3G149700 Prupe.3G154500 Prupe.3G177000 Prupe.3G193300 Prupe.3G196400 Prupe.3G200300 Prupe.3G200600 Prupe.3G204200 Prupe.3G220900 Prupe.3G222100 Prupe.3G225500 Prupe.3G230900 Prupe.3G232100 Prupe.3G239100 Prupe.3G247900 Prupe.3G249100 Prupe.3G249200
Prupe.3G274700 Prupe.3G280900 Prupe.3G287400 Prupe.3G293100 Prupe.3G299300 Prupe.3G302400 Prupe.3G302500 Prupe.4G036800 Prupe.4G044300 Prupe.4G050800 Prupe.4G063400 Prupe.4G064700 Prupe.4G072700 Prupe.4G080500 Prupe.4G080600 Prupe.4G087000 Prupe.4G108000 Prupe.4G108100 Prupe.4G125800 Prupe.4G130900 Prupe.4G147400 Prupe.4G155800 Prupe.4G164500 Prupe.4G174500 Prupe.4G190600
Prupe.4G213900 Prupe.4G223200 Prupe.4G231700 Prupe.4G242200 Prupe.4G257700 Prupe.4G272400 Prupe.4G287100 Prupe.5G004400 Prupe.5G008900 Prupe.5G018700 Prupe.5G021000 Prupe.5G027000 Prupe.5G055600 Prupe.5G056400 Prupe.5G067400 Prupe.5G077400 Prupe.5G090200 Prupe.5G104300 Prupe.5G106000 Prupe.5G115300 Prupe.5G117800 Prupe.5G119300 Prupe.5G124500 Prupe.5G124600 Prupe.5G135300
Prupe.5G140500 Prupe.5G141700 Prupe.5G153900 Prupe.5G166300 Prupe.5G166600 Prupe.5G167500 Prupe.5G169600 Prupe.5G200000 Prupe.5G200300 Prupe.5G212900 Prupe.5G227000 Prupe.5G227100 Prupe.5G245000 Prupe.6G020100 Prupe.6G023100 Prupe.6G030700 Prupe.6G036700 Prupe.6G045000 Prupe.6G050300 Prupe.6G054000 Prupe.6G066100 Prupe.6G066200 Prupe.6G066300 Prupe.6G066400 Prupe.6G066600
Prupe.6G071900 Prupe.6G079800 Prupe.6G080700 Prupe.6G096400 Prupe.6G096500 Prupe.6G098000 Prupe.6G116200 Prupe.6G118600 Prupe.6G121300 Prupe.6G128000 Prupe.6G128100 Prupe.6G128200 Prupe.6G128300 Prupe.6G135600 Prupe.6G136500 Prupe.6G138100 Prupe.6G153400 Prupe.6G163600 Prupe.6G172300 Prupe.6G173200 Prupe.6G176200 Prupe.6G178100 Prupe.6G207500 Prupe.6G225200 Prupe.6G244200
Prupe.6G244700 Prupe.6G249000 Prupe.6G251300 Prupe.6G255300 Prupe.6G258600 Prupe.6G260500 Prupe.6G263200 Prupe.6G273700 Prupe.6G277500 Prupe.6G278900 Prupe.6G287500 Prupe.6G294500 Prupe.6G296700 Prupe.6G316900 Prupe.6G320000 Prupe.6G321100 Prupe.6G321700 Prupe.6G335500 Prupe.6G338700 Prupe.6G349100 Prupe.6G357600 Prupe.6G361000 Prupe.6G366100 Prupe.7G012100 Prupe.7G034400
Prupe.7G037400 Prupe.7G061700 Prupe.7G066000 Prupe.7G081400 Prupe.7G085400 Prupe.7G107400 Prupe.7G115200 Prupe.7G130000 Prupe.7G130200 Prupe.7G147600 Prupe.7G150500 Prupe.7G151400 Prupe.7G158200 Prupe.7G167000 Prupe.7G172400 Prupe.7G177600 Prupe.7G194300 Prupe.7G206900 Prupe.7G209400 Prupe.7G229000 Prupe.7G247300 Prupe.7G265200 Prupe.7G269300 Prupe.8G000400 Prupe.8G006400
Prupe.8G007600 Prupe.8G014900 Prupe.8G039000 Prupe.8G040500 Prupe.8G043800 Prupe.8G046500 Prupe.8G062200 Prupe.8G066200 Prupe.8G066600 Prupe.8G075000 Prupe.8G080600 Prupe.8G089400 Prupe.8G105100 Prupe.8G111700 Prupe.8G120700 Prupe.8G122400 Prupe.8G130800 Prupe.8G131000 Prupe.8G141700 Prupe.8G163200 Prupe.8G166100 Prupe.8G179200 Prupe.8G184500 Prupe.8G194100 Prupe.8G194500
Prupe.8G194800 Prupe.8G205600 Prupe.8G209200 Prupe.8G223200 Prupe.8G228400 Prupe.8G231900 Prupe.8G247300 Prupe.8G247400 Prupe.8G250600 Prupe.8G253900 Prupe.8G260000 Prupe.8G262900 Prupe.8G271100 Prupe.I003000
